# corticosterone methyloxidase deficiency 1

Organism: Mus musculus
Source: Rat Genome Database disease ontology annotations
Evidence codes: ISO sequence orthology

An adrenal gland disease that is characterized by excessive amounts of sodium released in the urine, along with insufficient release of potassium in the urine, usually beginning in the first few weeks of life.

Genes annotated directly (2):
- Cyp11b2 (cytochrome P450, family 11, subfamily b, polypeptide 2): ISO from CTD; ISO from OMIM; ISO from ClinVar PMID:10720073
- Elac2 (elaC ribonuclease Z 2): ISO from ClinVar PMID:28492532

Identifier: DOID:0080626
Synonyms: 18-alpha hydroxylase deficiency; 18-hydroxylase deficiency; 18-oxidase deficiency; Aldosterone deficiency 1; Aldosterone deficiency due to defect in 18-hydroxylase; ALDOSTERONE DEFICIENCY DUE TO DEFECT IN STEROID 18-HYDROXYLASE
Parent terms: is a autosomal recessive disease; is a Hypoaldosteronism
